Prostaglandin biosynthesis in Gossypium klotzschianum

Class: Lipid metabolism. Proteins placed by automatic annotation (unreviewed entries).

Member: prostaglandin-E synthase (EC 5.3.99.3). Genes: Goklo_016142 (A0A7J8UDA6), Goklo_011198 (A0A7J8V915)
  prostaglandin H2 = prostaglandin E2 [RHEA:12893]
  prostaglandin H2 = (12S)-hydroxy-(5Z,8E,10E)-heptadecatrienoate + malonaldehyde [RHEA:48644]
